# Nucleotide metabolism > purines > catabolism > NSH1-NSH2 nucleoside hydrolase heterodimer

Organism: Daucus carota
Source: MapMan bin assignment (PLAZA 5.0)

Nucleotide metabolism > purines > catabolism > NSH1-NSH2 nucleoside hydrolase heterodimer > component NSH1 (1):
DCAR_020763

Nucleotide metabolism > purines > catabolism > NSH1-NSH2 nucleoside hydrolase heterodimer > component NSH2 (1):
- DCAR_001101

Identifier: 6.1.5.3
Parent bin: Nucleotide metabolism > purines > catabolism
Child terms with annotated genes: Nucleotide metabolism > purines > catabolism > NSH1-NSH2 nucleoside hydrolase heterodimer > component NSH1 (1); Nucleotide metabolism > purines > catabolism > NSH1-NSH2 nucleoside hydrolase heterodimer > component NSH2 (1)
